Organism: Rattus norvegicus

Ligands in cell-cell communication lists:
Pilra: listed by ConnectomeDB2025; inferred from the human pair; PMID 35617401

Receptor: Cd8a
Protein name: T-cell surface glycoprotein CD8 alpha chain